Selenocysteinyl-tRNA(Sec) biosynthesis in Nitrososphaera viennensis EN76

Class: Aminoacyl-tRNA biosynthesis. Proteins placed by automatic annotation (unreviewed entries).

Sub-pathway: L-seryl-tRNA(Sec) from L-serine and tRNA(Sec)
Step 1 of 1: serine--tRNA ligase (EC 6.1.1.11). Genes: serS (NVIE_004590, A0A060HD38)
  tRNA(Ser) + L-serine + ATP = L-seryl-tRNA(Ser) + AMP + diphosphate + H(+) [RHEA:12292]
  tRNA(Sec) + L-serine + ATP = L-seryl-tRNA(Sec) + AMP + diphosphate + H(+) [RHEA:42580]
